Pathway: Glycerophospholipid metabolism - Pseudarthrobacter oxydans
KEGG pathway pok00564
Organism: Pseudarthrobacter oxydans (Prokaryotes > Bacteria > Actinomycetota > Pseudarthrobacter)
The steps and any description are KEGG's general ones. This genome's genes are matched to them by orthology.
Class: Metabolism > Lipid metabolism

## Reactions
Phosphatidate => CDP-diacylglycerol. CTP + Phosphatidate <=> Diphosphate + CDP-diacylglycerol (R01799, EC 2.7.7.41). Catalysed by phosphatidate cytidylyltransferase: SMD14_07085.
sn-Glycero-3-phosphocholine => sn-Glycerol 3-phosphate + Choline. sn-Glycero-3-phosphocholine + H2O <=> Choline + sn-Glycerol 3-phosphate (R01030, EC 3.1.4.46). Catalysed by glycerophosphoryl diester phosphodiesterase: SMD14_01180, SMD14_02250, SMD14_04595, SMD14_11250.
sn-Glycerol 3-phosphate <=> Glycerone phosphate. sn-Glycerol 3-phosphate + NAD+ <=> Glycerone phosphate + NADH + H+ (R00842, EC 1.1.1.94). Catalysed by glycerol-3-phosphate dehydrogenase (NAD(P)+): SMD14_12190.
1-Acyl-sn-glycerol 3-phosphate => Phosphatidate. Phosphatidate + CoA <=> 1-Acyl-sn-glycerol 3-phosphate + Acyl-CoA (R02241, EC 2.3.1.51). Catalysed by 1-acyl-sn-glycerol-3-phosphate acyltransferase: SMD14_07870, SMD14_07955, SMD14_09750.
Glycerone phosphate => sn-Glycerol 1-phosphate. sn-Glycerol 1-phosphate + NAD+ <=> Glycerone phosphate + NADH + H+ (R05679, EC 1.1.1.261). Catalysed by glycerol-1-phosphate dehydrogenase [NAD(P)+]: SMD14_04970.
Glycerone phosphate => sn-Glycerol 1-phosphate. sn-Glycerol 1-phosphate + NADP+ <=> Glycerone phosphate + NADPH + H+ (R05680, EC 1.1.1.261). Catalysed by glycerol-1-phosphate dehydrogenase [NAD(P)+]: SMD14_04970.
sn-Glycerol 3-phosphate <=> Glycerone phosphate. sn-Glycerol 3-phosphate + NADP+ <=> Glycerone phosphate + NADPH + H+ (R00844, EC 1.1.1.94). Catalysed by glycerol-3-phosphate dehydrogenase (NAD(P)+): SMD14_12190.
sn-Glycerol 3-phosphate <=> Glycerone phosphate. sn-Glycerol 3-phosphate + FAD <=> Glycerone phosphate + FADH2 (R00848, EC 1.1.5.3). Catalysed by glycerol-3-phosphate dehydrogenase: glpD (SMD14_05050), SMD14_05065, SMD14_10565, SMD14_14000.
sn-Glycero-3-phosphoethanolamine => Ethanolamine + sn-Glycerol 3-phosphate. sn-Glycero-3-phosphoethanolamine + H2O <=> Ethanolamine + sn-Glycerol 3-phosphate (R01470, EC 3.1.4.46). Catalysed by glycerophosphoryl diester phosphodiesterase: SMD14_01180, SMD14_02250, SMD14_04595, SMD14_11250.
CDP-diacylglycerol => Phosphatidylglycerophosphate. CDP-diacylglycerol + sn-Glycerol 3-phosphate <=> CMP + Phosphatidylglycerophosphate (R01801, EC 2.7.8.5). Catalysed by CDP-diacylglycerol---glycerol-3-phosphate 3-phosphatidyltransferase: pgsA (SMD14_07455).
CDP-diacylglycerol + Phosphatidylglycerol => Cardiolipin. Phosphatidylglycerol + CDP-diacylglycerol <=> Cardiolipin + CMP (R02030, EC 2.7.8.41). Catalysed by cardiolipin synthase (CMP-forming): SMD14_07035.
Phosphatidylglycerol => Cardiolipin. 2 Phosphatidylglycerol <=> Cardiolipin + Glycerol (R07390, EC 2.7.8.-). Catalysed by cardiolipin synthase A/B: cls (SMD14_18835).
